# beta-Lactam resistance - Planococcus sp. Y42
KEGG pathway pmar01501
Organism: Planococcus sp. Y42 (Prokaryotes > Bacteria > Bacilli > Planococcus)
Derived from the reference map by orthology, which does not show that the pathway is active here.
Class: Human Diseases > Drug resistance: antimicrobial

## Interactions and regulation (reference wiring, genes placed by orthology)
  Key: -> activation, -| inhibition, => induced expression, =| repressed expression, --- binding, -+- dissociation, ..> indirect effect, -/- lost interaction, ... state change.
  beta-Lactam antibiotics -| B0X71_11280 [mrcA]; B0X71_06620 [pbp1b]; B0X71_02440 [abcA]
  beta-Lactam antibiotics -> B0X71_17990 [oppA] group (B0X71_17990 [oppA], B0X71_16780 [oppA], B0X71_12990 [oppA], B0X71_17985 [oppB], B0X71_12985 [oppB], B0X71_16800 [oppB], B0X71_17980 [oppC], B0X71_12980 [oppC], B0X71_16795 [oppC], B0X71_17975 [oppD], B0X71_16790 [oppD], B0X71_12975 [oppD], B0X71_16785 [oppF], B0X71_12970 [oppF]) (indirect effect)
  B0X71_17990 [oppA] group -> B0X71_08510 [nagZ] (indirect effect)

## Genes
  B0X71_08510: beta-N-acetylhexosaminidase [K01207; EC 3.2.1.52]
  B0X71_17990: peptide ABC transporter substrate-binding protein [K15580]
  B0X71_16780: ABC transporter substrate-binding protein [K15580]
  B0X71_12990: peptide ABC transporter substrate-binding protein [K15580]
  B0X71_17985: peptide ABC transporter permease [K15581]
  B0X71_12985: peptide ABC transporter permease [K15581]
  B0X71_16800: peptide ABC transporter permease [K15581]
  B0X71_17980: peptide ABC transporter permease [K15582]
  B0X71_12980: peptide ABC transporter permease [K15582]
  B0X71_16795: diguanylate cyclase [K15582]
  B0X71_17975: peptide ABC transporter ATP-binding protein [K15583]
  B0X71_16790: peptide ABC transporter ATP-binding protein [K15583]
  B0X71_12975: peptide ABC transporter ATP-binding protein [K15583]
  B0X71_16785: oligopeptide ABC transporter ATP-binding protein OppF [K10823]
  B0X71_12970: peptide ABC transporter ATP-binding protein [K10823]
  B0X71_02440: multidrug ABC transporter permease [K18104; EC 7.6.2.2]
  B0X71_11280: penicillin-binding protein [K05366; EC 2.4.99.28, 3.4.16.4]
  B0X71_06620: peptidoglycan glycosyltransferase [K03693]
